Tropane, piperidine and pyridine alkaloid biosynthesis in Chlamydomonas reinhardtii
Subsystem of Path2Models BMID000000140487, a genome-scale metabolic model of Chlamydomonas reinhardtii. It holds 5 reactions and 8 genes.
The model assigns no subsystems; reactions are grouped by the KEGG pathway of their KEGG reaction, so a group may be only a fragment of its pathway. Arrows are two-way because the pipeline did not curate directions.

1. L-Phenylalanine:2-oxoglutarate aminotransferase, EC 2.6.1.1, 2.6.1.24, 2.6.1.42, 2.6.1.5, 2.6.1.57, 2.6.1.58, 2.6.1.60, 2.6.1.7, 2.6.1.9
   2-oxoglutarate + L-phenylalanine <-> keto-phenylpyruvate + L-glutamate  (intracellular)
   Genes: CHLRE_16g672385v5 [CHLREDRAFT_103841] or CHLRE_02g147302v5 [CHLREDRAFT_118364] or CHLRE_06g257950v5 [CHLREDRAFT_126943] or CHLRE_09g387726v5 [CHLREDRAFT_174097] or CHLRE_02g097900v5 [CHLREDRAFT_186959]

2. L-phenylalanine:pyruvate aminotransferase, EC 2.6.1.58
   pyruvate + L-phenylalanine <-> keto-phenylpyruvate + L-alanine zwitterion  (intracellular)
   Genes: CHLRE_16g672385v5 [CHLREDRAFT_103841] or CHLRE_06g257950v5 [CHLREDRAFT_126943] or CHLRE_09g387726v5 [CHLREDRAFT_174097] or CHLRE_02g097900v5 [CHLREDRAFT_186959]

3. pseudotropine:NADP+ 3-oxidoreductase, EC 1.1.1.206, 1.1.1.236
   H(+) + tropiniumone + NADPH <-> pseudotropinium + NADP(+)  (intracellular)
   Genes: CHLRE_16g682100v5 [CHLREDRAFT_128624]

4. primary-amine oxidase, EC 1.4.3.21, 1.4.3.6
   H(+) + NH4(+) + 1-methylpyrrolinium + hydrogen peroxide <-> H(+) + N-methylputrescinium(2+) + dioxygen  (intracellular)
   Genes: CHLRE_09g402515v5 [CHLREDRAFT_176519] or CHLRE_01g000650v5 [CHLREDRAFT_178662]

5. primary-amine oxidase, EC 1.4.3.21
   H(+) + H2O + dioxygen + cadaverine <-> H(+) + NH4(+) + hydrogen peroxide + 5-aminopentanal  (intracellular)
   Genes: CHLRE_09g402515v5 [CHLREDRAFT_176519] or CHLRE_01g000650v5 [CHLREDRAFT_178662]